NPY
Organism: Pan troglodytes

Receptors in cell-cell communication lists:
1. GPR83: listed by ConnectomeDB2025; inferred from the human pair; PMID 17240481
2. NPFFR2: listed by ConnectomeDB2025; inferred from the human pair; PMID 11325787
3. NPY1R: listed by ConnectomeDB2025; inferred from the human pair; PMID 15966750, 35165283
4. NPY2R (Neuropeptide Y receptor type 2): listed by ConnectomeDB2025; inferred from the human pair; PMID 15966750, 7559383, 7592910, 8632753
5. NPY4R: listed by ConnectomeDB2025; inferred from the human pair; PMID 15966750, 7592911
6. NPY5R: listed by ConnectomeDB2025; inferred from the human pair; PMID 15966750, 8824284
7. PRLHR: listed by ConnectomeDB2025; inferred from the human pair; PMID 15885496